PpGpp biosynthesis in Allobogoriella caseilytica

Class: Purine metabolism. Proteins placed by automatic annotation (unreviewed entries).

Sub-pathway: ppGpp from GTP
Step 1 of 2: GTP diphosphokinase (EC 2.7.6.5). Genes: EDD31_2736 (A0A3N2BGI4)
  GTP + ATP = guanosine 3'-diphosphate 5'-triphosphate + AMP [RHEA:22088]
